Organism: Clostridium bornimense. Proteins placed by automatic annotation (unreviewed entries).

Sub-pathway: L-threonine from L-aspartate
Step 1 of 5: aspartate kinase (EC 2.7.2.4). Genes: CM240_1533 (W6RVH3), dapG (CM240_1696, W6RZ13)
  L-aspartate + ATP = 4-phospho-L-aspartate + ADP [RHEA:23776]
Step 3 of 5: homoserine dehydrogenase (EC 1.1.1.3). Genes: hom (CM240_1974, W6S468)
  L-homoserine + NADP(+) = L-aspartate 4-semialdehyde + NADPH + H(+) [RHEA:15761]
Step 4 of 5: homoserine kinase (EC 2.7.1.39). Genes: thrB (CM240_1975, W6RXG7)
  L-homoserine + ATP = O-phospho-L-homoserine + ADP + H(+) [RHEA:13985]

Pathway: L-threonine biosynthesis (amino-acid biosynthesis) in Clostridium bornimense.
